A KEGG organism pathway
Organism: Scomber scombrus (Atlantic mackerel) (Eukaryotes > Animals > Fishes > other Teleostei)
Derived from the reference map by orthology, which does not show that the pathway is active here.

Reaction sequence 1:
(1) L-Tyrosine => 3-(4-Hydroxyphenyl)pyruvate. L-Tyrosine + 2-Oxoglutarate <=> 3-(4-Hydroxyphenyl)pyruvate + L-Glutamate (R00734, EC 2.6.1.1, 2.6.1.5). Catalysed by tyrosine aminotransferase: tat (133982391); aspartate aminotransferase, cytoplasmic: 133976830, got1l1 (133978849), got1 (133991730); aspartate aminotransferase, mitochondrial: got2b (133983192). Alternatively: L-Tyrosine + H2O + Oxygen <=> 3-(4-Hydroxyphenyl)pyruvate + Ammonia + Hydrogen peroxide (R00729, EC 1.4.3.2). Catalysed by L-amino-acid oxidase: il4i1 (133980904), 134005891, 134005963, 134006291.
(2) 3-(4-Hydroxyphenyl)pyruvate => Homogentisate. 3-(4-Hydroxyphenyl)pyruvate + Oxygen <=> Homogentisate + CO2 (R02521, EC 1.13.11.27). Catalysed by 4-hydroxyphenylpyruvate dioxygenase: 133978843, hpda (133994142).
(3) Homogentisate => 4-Maleylacetoacetate. Homogentisate + Oxygen <=> 4-Maleylacetoacetate (R02519, EC 1.13.11.5). Catalysed by homogentisate 1,2-dioxygenase: hgd (134002611).
(4) 4-Maleylacetoacetate <=> 4-Fumarylacetoacetate (R03181, EC 5.2.1.2). Catalysed by maleylacetoacetate isomerase: gstz1 (134000368).
(5) 4-Fumarylacetoacetate => Acetoacetate + Fumarate. Acetoacetate + Fumarate <=> 4-Fumarylacetoacetate + H2O (R01364, EC 3.7.1.2). Catalysed by fumarylacetoacetase: fah (133980518).

Reaction sequence 2:
(1) L-Tyrosine => 3,4-Dihydroxy-L-phenylalanine. L-Tyrosine + Oxygen <=> 3,4-Dihydroxy-L-phenylalanine + H2O (R00731, EC 1.14.18.1). Catalysed by tyrosinase: tyr (133980287), 133984419, 133993880. Alternatively: Tetrahydrobiopterin + L-Tyrosine + Oxygen <=> 3,4-Dihydroxy-L-phenylalanine + Dihydrobiopterin + H2O (R01815, EC 1.14.16.2). Catalysed by tyrosine 3-monooxygenase: th (133981489), th2 (134004220).
(2) 3,4-Dihydroxy-L-phenylalanine => Dopamine. 3,4-Dihydroxy-L-phenylalanine <=> Dopamine + CO2 (R02080, EC 4.1.1.28). Catalysed by aromatic-L-amino-acid/L-tryptophan decarboxylase: ddc (133983853).
(3) Dopamine => L-Noradrenaline. Dopamine + 2 Ascorbate + Oxygen <=> L-Noradrenaline + 2 Monodehydroascorbate + H2O (R02535, EC 1.14.17.1). Catalysed by dopamine beta-monooxygenase: dbh (133995299).
(4) L-Noradrenaline => L-Adrenaline. S-Adenosyl-L-methionine + L-Noradrenaline <=> S-Adenosyl-L-homocysteine + L-Adrenaline (R02533, EC 2.1.1.28). Catalysed by phenylethanolamine N-methyltransferase: 134003694.

Reaction sequence 3:
(1) L-Tyrosine => 3-Iodo-L-tyrosine. Hydroiodic acid + 3-Iodo-L-tyrosine <=> Iodine + L-Tyrosine (R03539, EC 1.11.1.8). Catalysed by thyroid peroxidase: epx (133982501), tpo (134000449).
(2) 3-Iodo-L-tyrosine => 3,5-Diiodo-L-tyrosine. Hydroiodic acid + 3,5-Diiodo-L-tyrosine <=> 3-Iodo-L-tyrosine + Iodine (R03973, EC 1.11.1.8). Catalysed by thyroid peroxidase: epx, tpo.
(3) 3,5-Diiodo-L-tyrosine => Triiodothyronine. 3-Iodo-L-tyrosine + 3,5-Diiodo-L-tyrosine + Hydrogen peroxide <=> Triiodothyronine + Dehydroalanine + 2 H2O (R03953, EC 1.11.1.8). Catalysed by thyroid peroxidase: epx, tpo.
(4) From the product of step 2: 3,5-Diiodo-L-tyrosine => Thyroxine. 2 3,5-Diiodo-L-tyrosine + Hydrogen peroxide <=> Thyroxine + Dehydroalanine + 2 H2O (R03208, EC 1.11.1.8). Catalysed by thyroid peroxidase: epx, tpo.

Further reactions:
* 3,4-Dihydroxyphenylacetaldehyde => 3,4-Dihydroxyphenylacetate. 3,4-Dihydroxyphenylacetaldehyde + NAD+ + H2O <=> 3,4-Dihydroxyphenylacetate + NADH + H+ (R03300, EC 1.2.1.5). Catalysed by aldehyde dehydrogenase (NAD(P)+): aldh3b4 (133979080), aldh3b1 (133999787).
* 3,4-Dihydroxyphenylacetate => Homovanillate. S-Adenosyl-L-methionine + 3,4-Dihydroxyphenylacetate <=> S-Adenosyl-L-homocysteine + Homovanillate (R03304, EC 2.1.1.6). Catalysed by catechol O-methyltransferase: comtb (133977801), tomt (133980378), 133986195, comta (133987737).
* 3,4-Dihydroxyphenylacetaldehyde => 3,4-Dihydroxyphenylacetate. 3,4-Dihydroxyphenylacetaldehyde + NADP+ + H2O <=> 3,4-Dihydroxyphenylacetate + NADPH + H+ (R03302, EC 1.2.1.5). Catalysed by aldehyde dehydrogenase (NAD(P)+): aldh3b4, aldh3b1.
* L-Dopachrome <=> 5,6-Dihydroxyindole-2-carboxylate (R03673, EC 5.3.3.12). Catalysed by dopachrome tautomerase: dct (133993421).
* 5,6-Dihydroxyindole-2-carboxylate => 5,6-Indolequinone-2-carboxylic acid. 2 5,6-Dihydroxyindole-2-carboxylate + Oxygen <=> 2 5,6-Indolequinone-2-carboxylic acid + 2 H2O (R08965, EC 1.14.18.-). Catalysed by tyrosinase-related protein 1: tyrp1b (133992104), 134005768.
* 5,6-Dihydroxyindole => Indole-5,6-quinone. 2 5,6-Dihydroxyindole + Oxygen <=> 2 Indole-5,6-quinone + 2 H2O (R04884, EC 1.14.18.1). Catalysed by tyrosinase: tyr, 133984419, 133993880.
* L-Tyrosine => Tyramine. L-Tyrosine <=> Tyramine + CO2 (R00736, EC 4.1.1.28). Catalysed by aromatic-L-amino-acid/L-tryptophan decarboxylase: ddc.
* Tyramine => 4-Hydroxyphenylacetaldehyde. Tyramine + H2O + Oxygen <=> 4-Hydroxyphenylacetaldehyde + Ammonia + Hydrogen peroxide (R02382, EC 1.4.3.21, 1.4.3.4). Catalysed by monoamine oxidase: maoa (133992742), si:ch211-127i16.2 (133995780); primary-amine oxidase: aoc2 (133999819), 134000127.
* 4-Hydroxyphenylacetaldehyde <=> 4-Hydroxyphenylacetate. 4-Hydroxyphenylacetaldehyde + NAD+ + H2O <=> 4-Hydroxyphenylacetate + NADH + H+ (R02695, EC 1.2.1.5). Catalysed by aldehyde dehydrogenase (NAD(P)+): aldh3b4, aldh3b1.
* 3-Fumarylpyruvate => Pyruvate + Fumarate. 3-Fumarylpyruvate + H2O <=> Fumarate + Pyruvate (R01085, EC 3.7.1.5). Catalysed by acylpyruvate hydrolase: fahd1 (133999153).
* Gentisate aldehyde => 2,5-Dihydroxybenzoate. 2,5-Dihydroxybenzoate + Hydrogen peroxide <=> Gentisate aldehyde + Oxygen + H2O (R02657, EC 1.2.3.1). Catalysed by aldehyde oxidase: aox6 (133976372).
* 4-Hydroxyphenylacetaldehyde <=> 4-Hydroxyphenylacetate. 4-Hydroxyphenylacetaldehyde + NADP+ + H2O <=> 4-Hydroxyphenylacetate + NADPH + H+ (R02697, EC 1.2.1.5). Catalysed by aldehyde dehydrogenase (NAD(P)+): aldh3b4, aldh3b1.
* L-Tyrosine => Dopaquinone. 3,4-Dihydroxy-L-phenylalanine + L-Tyrosine + Oxygen <=> Dopaquinone + 3,4-Dihydroxy-L-phenylalanine + H2O (R02078, EC 1.14.18.1). Catalysed by tyrosinase: tyr, 133984419, 133993880.
* 3-(4-Hydroxyphenyl)pyruvate <=> 2-Hydroxy-3-(4-hydroxyphenyl)propenoate (R03342, EC 5.3.2.1). Catalysed by phenylpyruvate tautomerase: mif (133985773).
* Dopamine => 3,4-Dihydroxyphenylacetaldehyde. Dopamine + H2O + Oxygen <=> 3,4-Dihydroxyphenylacetaldehyde + Ammonia + Hydrogen peroxide (R04300, EC 1.4.3.21, 1.4.3.4). Catalysed by monoamine oxidase: maoa, si:ch211-127i16.2; primary-amine oxidase: aoc2, 134000127.
* Dopamine => 3-Methoxytyramine. S-Adenosyl-L-methionine + Dopamine <=> S-Adenosyl-L-homocysteine + 3-Methoxytyramine (R04301, EC 2.1.1.6). Catalysed by catechol O-methyltransferase: comtb, tomt, 133986195, comta.
* 3-Methoxytyramine => 3-Methoxy-4-hydroxyphenylacetaldehyde. 3-Methoxytyramine + H2O + Oxygen <=> 3-Methoxy-4-hydroxyphenylacetaldehyde + Hydrogen peroxide + Ammonia (R04890, EC 1.4.3.4). Catalysed by monoamine oxidase: maoa, si:ch211-127i16.2.
* 3-Methoxy-4-hydroxyphenylacetaldehyde => Homovanillate. 3-Methoxy-4-hydroxyphenylacetaldehyde + NAD+ + H2O <=> Homovanillate + NADH + H+ (R04888, EC 1.2.1.5). Catalysed by aldehyde dehydrogenase (NAD(P)+): aldh3b4, aldh3b1.
* 3-Methoxy-4-hydroxyphenylacetaldehyde => Homovanillate. 3-Methoxy-4-hydroxyphenylacetaldehyde + NADP+ + H2O <=> Homovanillate + NADPH + H+ (R04889, EC 1.2.1.5). Catalysed by aldehyde dehydrogenase (NAD(P)+): aldh3b4, aldh3b1.
* L-Noradrenaline => 3,4-Dihydroxymandelaldehyde. L-Noradrenaline + H2O + Oxygen <=> 3,4-Dihydroxymandelaldehyde + Ammonia + Hydrogen peroxide (R02532, EC 1.4.3.4). Catalysed by monoamine oxidase: maoa, si:ch211-127i16.2.
* 3,4-Dihydroxymandelaldehyde <=> 3,4-Dihydroxymandelate. 3,4-Dihydroxymandelaldehyde + NAD+ + H2O <=> 3,4-Dihydroxymandelate + NADH + H+ (R04882, EC 1.2.1.5). Catalysed by aldehyde dehydrogenase (NAD(P)+): aldh3b4, aldh3b1.
* 3,4-Dihydroxymandelate <=> 3-Methoxy-4-hydroxymandelate. S-Adenosyl-L-methionine + 3,4-Dihydroxymandelate <=> S-Adenosyl-L-homocysteine + 3-Methoxy-4-hydroxymandelate (R04887, EC 2.1.1.6). Catalysed by catechol O-methyltransferase: comtb, tomt, 133986195, comta.
* 3,4-Dihydroxymandelaldehyde <=> 3,4-Dihydroxymandelate. 3,4-Dihydroxymandelaldehyde + NADP+ + H2O <=> 3,4-Dihydroxymandelate + NADPH + H+ (R04883, EC 1.2.1.5). Catalysed by aldehyde dehydrogenase (NAD(P)+): aldh3b4, aldh3b1.
* L-Noradrenaline => L-Normetanephrine. S-Adenosyl-L-methionine + L-Noradrenaline <=> S-Adenosyl-L-homocysteine + L-Normetanephrine (R02534, EC 2.1.1.6). Catalysed by catechol O-methyltransferase: comtb, tomt, 133986195, comta.
* L-Normetanephrine => 3-Methoxy-4-hydroxyphenylglycolaldehyde. L-Normetanephrine + H2O + Oxygen <=> 3-Methoxy-4-hydroxyphenylglycolaldehyde + Ammonia + Hydrogen peroxide (R04893, EC 1.4.3.4). Catalysed by monoamine oxidase: maoa, si:ch211-127i16.2.
* 3-Methoxy-4-hydroxyphenylglycolaldehyde => 3-Methoxy-4-hydroxymandelate. 3-Methoxy-4-hydroxyphenylglycolaldehyde + NAD+ + H2O <=> 3-Methoxy-4-hydroxymandelate + NADH + H+ (R04891, EC 1.2.1.5). Catalysed by aldehyde dehydrogenase (NAD(P)+): aldh3b4, aldh3b1.
* 3-Methoxy-4-hydroxyphenylglycolaldehyde => 3-Methoxy-4-hydroxymandelate. 3-Methoxy-4-hydroxyphenylglycolaldehyde + NADP+ + H2O <=> 3-Methoxy-4-hydroxymandelate + NADPH + H+ (R04892, EC 1.2.1.5). Catalysed by aldehyde dehydrogenase (NAD(P)+): aldh3b4, aldh3b1.
* L-Adrenaline => 3,4-Dihydroxymandelaldehyde. L-Adrenaline + H2O + Oxygen <=> 3,4-Dihydroxymandelaldehyde + Methylamine + Hydrogen peroxide (R02919, EC 1.4.3.4). Catalysed by monoamine oxidase: maoa, si:ch211-127i16.2.
* L-Adrenaline => L-Metanephrine. S-Adenosyl-L-methionine + L-Adrenaline <=> S-Adenosyl-L-homocysteine + L-Metanephrine (R02920, EC 2.1.1.6). Catalysed by catechol O-methyltransferase: comtb, tomt, 133986195, comta.
* L-Metanephrine => 3-Methoxy-4-hydroxyphenylglycolaldehyde. L-Metanephrine + H2O + Oxygen <=> 3-Methoxy-4-hydroxyphenylglycolaldehyde + Hydrogen peroxide + Methylamine (R04894, EC 1.4.3.4). Catalysed by monoamine oxidase: maoa, si:ch211-127i16.2.
* 3,4-Dihydroxyphenylethyleneglycol <=> 3,4-Dihydroxymandelaldehyde. 3,4-Dihydroxyphenylethyleneglycol + NAD+ <=> 3,4-Dihydroxymandelaldehyde + NADH + H+ (R04880, EC 1.1.1.1). Catalysed by S-(hydroxymethyl)glutathione dehydrogenase / alcohol dehydrogenase: 133985513, 133985885, 134001335, 134001336, 134001337.
* 3,4-Dihydroxyphenylethyleneglycol => 3-Methoxy-4-hydroxyphenylethyleneglycol. S-Adenosyl-L-methionine + 3,4-Dihydroxyphenylethyleneglycol <=> S-Adenosyl-L-homocysteine + 3-Methoxy-4-hydroxyphenylethyleneglycol (R04881, EC 2.1.1.6). Catalysed by catechol O-methyltransferase: comtb, tomt, 133986195, comta.

Name of this pathway: Tyrosine metabolism - Scomber scombrus (Atlantic mackerel)
KEGG pathway ssco00350
Class: Metabolism > Amino acid metabolism

Modules complete in this genome:
* Thyroid hormone biosynthesis, tyrosine => triiodothyronine/thyroxine (M00043)
* Catecholamine biosynthesis, tyrosine => dopamine => noradrenaline => adrenaline (M00042)
* Tyrosine degradation, tyrosine => homogentisate (M00044)
